DNA replication - Lachnospiraceae bacterium KM106-2
KEGG pathway lbx03030
Organism: Lachnospiraceae bacterium KM106-2 (Prokaryotes > Bacteria > Clostridia > unclassified Lachnospiraceae)
The steps and any description are KEGG's general ones. This genome's genes are matched to them by orthology.
Class: Genetic Information Processing > Replication and repair

[Genes]
lbkm_1860: DNA ligase [K01972; EC 6.5.1.2]
lbkm_3220: replicative DNA helicase [SA14-24] [K02314; EC 5.6.2.3]
lbkm_4063: DNA primase [K02316; EC 2.7.7.101]
lbkm_1255: DNA polymerase I [K02335; EC 2.7.7.7]
lbkm_3722: DNA polymerase III alpha subunit [K02337; EC 2.7.7.7]
lbkm_3325: DNA polymerase III beta subunit [K02338; EC 2.7.7.7]
lbkm_1999: DNA polymerase III delta subunit [K02340; EC 2.7.7.7]
lbkm_3360: DNA polymerase III delta prime subunit [K02341; EC 2.7.7.7]
lbkm_2050: probable DNA polymerase III epsilon chain [K02342; EC 2.7.7.7]
lbkm_3528: DNA polymerase III polC-type [K02342; EC 2.7.7.7]
lbkm_3410: DNA polymerase III subunits gamma and tau [K02343; EC 2.7.7.7]
lbkm_3226: single-strand DNA-binding protein [K03111]
lbkm_0891: ribonuclease HII [K03470; EC 3.1.26.4]
lbkm_1608: DNA polymerase III alpha subunit [K03763; EC 2.7.7.7]
